Organism: Calamus simplicifolius
Source: MapMan bin assignment (PLAZA 5.0)

Genes assigned to this bin (18):
CALSI_Maker00004527, CALSI_Maker00004533, CALSI_Maker00007042, CALSI_Maker00011464, CALSI_Maker00012767, CALSI_Maker00013890, CALSI_Maker00019734, CALSI_Maker00022827, CALSI_Maker00023359, CALSI_Maker00032806, CALSI_Maker00036640, CALSI_Maker00037797, CALSI_Maker00040122, CALSI_Maker00040872, CALSI_Maker00042663, CALSI_Maker00046251, CALSI_Maker00046350, CALSI_Maker00050425

MapMan bin: Phytohormone action > cytokinin > perception and signal transduction > B-type ARR response activator
Identifier: 11.4.2.4
Parent bin: Phytohormone action > cytokinin > perception and signal transduction
